Reactions with no subsystem in Neisseria mucosa C102
Subsystem of AGORA2 Neisseria mucosa C102, a genome-scale metabolic model of Neisseria mucosa C102, version 2.01. It holds 1 reaction.

1. bio1
   0.0079397 10-Formyltetrahydrofolate + 0.0079397 2-Demethylmenaquinone 8 + 0.0079397 5-Methyltetrahydrofolate + 0.0079397 acyl carrier protein + 0.0018061 Peptidoglycan polymer (n subunits) + 0.0079397 Adenosylcobalamin + 0.26756 L-alanine + 0.0079397 S-Adenosyl-L-methionine + 0.1934 L-arginine + 0.14833 L-asparagine + 0.14833 L-aspartate + 41.2914 ATP + 0.0079397 calcium(2+) + 0.0079397 Chloride + 0.0085871 cardiolipin (tetraoctadecanoyl, n-C18:0) + 0.0085871 cardiolipin (14-methyl-hexadecanoyl, anteiso-C17) + 0.0085871 cardiolipin (15-methyl-hexadecanoyl, iso-C17) + 0.0079397 CoA + 0.0079397 Co2+ + 0.025039 core oligosaccharide lipid A + 0.026124 CTP + 0.0079397 Cu2+ + 0.056954 L-cysteine + 0.013491 dATP + 0.013383 dCTP + 0.013383 dGTP + DNA replication + 0.02504 dTDP-L-rhamnose + 0.013491 dTTP + 0.0079397 FAD + 0.0079397 Fe2+ + 0.0079397 Fe3+ + 0.261 L-glutamine + 0.261 L-glutamate + 0.40933 Glycine + 0.0079397 Reduced glutathione + 0.042403 GTP + 41.257 H+ + 0.081948 L-histidine + 0.27043 L-isoleucine + 0.0079397 potassium + 0.02504 KDO(2)-lipid IV(A) with laurate + 0.34746 L-leucine + 0.3237 L-lysine + 0.1135 L-methionine + 0.0079397 magnesium + 0.0079397 Mn2+ + 0.0079397 Menaquinone 8 + 0.0079397 NAD+ + 0.0079397 NADP+ + 0.0085871 phosphatidylethanolamine (dioctadecanoyl, n-C18:0) + 0.0085871 Phosphatidylethanolamine (14-methyl-hexadecanoyl, anteiso-C17) + 0.0085871 Phosphatidylethanolamine (15-methyl-hexadecanoyl, iso-C17) + 0.0085871 Phosphatidylglycerol (dioctadecanoyl, n-C18:0) + 0.0085871 Phosphatidylglycerol (14-methyl-hexadecanoyl, anteiso-C17) + 0.0085871 Phosphatidylglycerol (15-methyl-hexadecanoyl, iso-C17) + 0.17619 L-phenylalanine + 0.0079397 Protoheme + 0.16103 L-proline + Protein biosynthesis + 0.0079397 Putrescine + 0.0079397 Pyridoxal 5-phosphate + 0.0079397 Ubiquinone-8 + 0.0079397 Riboflavin + RNA transcription + 0.21675 L-serine + 0.0079397 Siroheme + 0.0079397 sulfate + 0.0079397 Spermidine + 0.0079397 5,6,7,8-Tetrahydrofolate + 0.0079397 Thiamine diphosphate + 0.18684 L-threonine + 0.054496 L-tryptophan + 0.11104 L-tyrosine + 0.0018061 Undecaprenyl diphosphate + 0.028225 UTP + 0.30772 L-valine + 0.0079397 Zinc → 0.0072242 Peptidoglycan polymer (n-1 subunits) + 41.257 ADP + 0.0079397 apoprotein + Produced biomass + 0.0079397 Cobinamide + 0.0079397 5,6-Dimethylbenzimidazole + 45.354 H2O + 41.2491 phosphate + 0.18489 Diphosphate  (cytoplasm)